Ubiquinone and other terpenoid-quinone biosynthesis in Lachnospiraceae nov ERR1022390
Subsystem of AGORA2 Lachnospiraceae nov ERR1022390, a genome-scale metabolic model of Lachnospiraceae nov ERR1022390, version 2.01. It holds 14 reactions and 1 gene.
Reactions are grouped by the subsystem they have in other AGORA2 strains.

1. Chorismate pyruvate lyase, EC 4.1.3.40
   chorismate → 4-hydroxybenzoate + Pyruvate  (cytoplasm)

2. Hydroxybenzoate octaprenyltransferase, EC 2.5.1.39
   4-hydroxybenzoate + all-trans-Octaprenyl diphosphate → 3-Octaprenyl-4-hydroxybenzoate + Diphosphate  (cytoplasm)

3. Octaprenyl-hydroxybenzoate decarboxylase, EC 4.1.1.-
   3-Octaprenyl-4-hydroxybenzoate + proton → 2-Octaprenylphenol + Carbon dioxide  (cytoplasm)

4. R04987, EC 1.14.13.-
   2-Octaprenylphenol + proton + Nicotinamide adenine dinucleotide phosphate - reduced + O2 → 2-Octaprenyl-6-hydroxyphenol + Water + Nicotinamide adenine dinucleotide phosphate  (cytoplasm)
   Genes: ERR1022390.contigs.RAST.CDS.775

5. 2-octaprenyl-6-hydroxyphenol methylase, EC 2.1.1.222, 2.1.1.64
   2-Octaprenyl-6-hydroxyphenol + S-Adenosyl-L-methionine → 2-Octaprenyl-6-methoxyphenol + S-Adenosyl-L-homocysteine + proton  (cytoplasm)

6. 2-octaprenyl-6-methoxyphenol hydroxylase (anaerobic), EC 1.14.13.-
   2-Octaprenyl-6-methoxyphenol + 2 ATP + 3 Water + Nicotinamide adenine dinucleotide → 2-Octaprenyl-6-methoxy-1,4-benzoquinol + 2 ADP + 3 proton + Nicotinamide adenine dinucleotide - reduced + 2 hydrogenphosphate  (cytoplasm)

7. 2-Octaprenyl-6-methoxy-benzoquinol methylase, EC 2.1.1.201
   2-Octaprenyl-6-methoxy-1,4-benzoquinol + S-Adenosyl-L-methionine → 2-Octaprenyl-3-methyl-6-methoxy- 1,4-benzoquinol + S-Adenosyl-L-homocysteine + proton  (cytoplasm)

8. 2-Octaprenyl-3-methyl-6-methoxy-1,4-benzoquinol hydroxylase (anaerobic), EC 1.14.13.-
   2-Octaprenyl-3-methyl-6-methoxy- 1,4-benzoquinol + 2 ATP + 3 Water + Nicotinamide adenine dinucleotide → 2-Octaprenyl-3-methyl-5-hydroxy-6-methoxy-1,4-benzoquinol + 2 ADP + 3 proton + Nicotinamide adenine dinucleotide - reduced + 2 hydrogenphosphate  (cytoplasm)

9. 3-Dimethylubiquinonol 3-methyltransferase, EC 2.1.1.64
   2-Octaprenyl-3-methyl-5-hydroxy-6-methoxy-1,4-benzoquinol + S-Adenosyl-L-methionine → S-Adenosyl-L-homocysteine + proton + Ubiquinol-8  (cytoplasm)

10. S-adenosylmethione:2-demthylmenaquinone methyltransferase (menaquinone 7), reversed, EC 2.1.1.163
   S-Adenosyl-L-homocysteine + proton + Menaquinone 7 → 2-Demethylmenaquinone 7 + S-Adenosyl-L-methionine  (cytoplasm)

11. 1,4-dihydroxy-2-naphthoate polyprenyltransferase, EC 2.5.1.74
   2-Demethylmenaquinone 7 + Carbon dioxide + Nicotinamide adenine dinucleotide - reduced + Diphosphate → 1,4-Dihydroxy-2-naphthoate + all-trans-Heptaprenyl diphosphate + Nicotinamide adenine dinucleotide  (cytoplasm)

12. 1,4-dihydroxy-2-naphthoate octaprenyltransferase, EC 2.5.1.74
   1,4-Dihydroxy-2-naphthoate + proton + all-trans-Octaprenyl diphosphate → 2-Demethylmenaquinol 8 + Carbon dioxide + Diphosphate  (cytoplasm)

13. S-adenosylmethione:2-demthylmenaquinone methyltransferase (menaquinone 8)
   2-Demethylmenaquinone 8 + S-Adenosyl-L-methionine → S-Adenosyl-L-homocysteine + proton + Menaquinone 8  (cytoplasm)

14. 2-Octaprenylphenol hydroxylase (anaerobic)
   2-Octaprenylphenol + 2 ATP + 3 Water + Nicotinamide adenine dinucleotide → 2-Octaprenyl-6-hydroxyphenol + 2 ADP + 3 proton + Nicotinamide adenine dinucleotide - reduced + 2 hydrogenphosphate  (cytoplasm)